Glutamine biosynthesis in Dysgonomonas HDW5A

Genome GCF_011299555.1 (Bacteroidota); 5 of 6 orthologous groups present.

- GdhA, Glutamate dehydrogenase (COG0334; EC 1.4.1.2;EC 1.4.1.4): G7050_RS03365 (WP_166111206.1, 444 aa), G7050_RS13795 (WP_166116430.1, 445 aa)
- GltB1, Glutamate synthase domain 1 (COG0067; EC 1.4.1.13): G7050_RS15595 (WP_166117116.1, 1500 aa)
- GltB2, Glutamate synthase domain 2 (COG0069; EC 1.4.1.13): G7050_RS15595 (WP_166117116.1, 1500 aa)
- GltB3, Glutamate synthase domain 3 (COG0070; EC 1.4.1.13): G7050_RS15595 (WP_166117116.1, 1500 aa)
- GltD, NADPH-dependent glutamate synthase small chain (COG0493; EC 1.4.1.13): G7050_RS01720 (WP_255499240.1, 445 aa), G7050_RS12160 (WP_166117720.1, 491 aa), G7050_RS15590 (WP_166117114.1, 475 aa)
Not found in this genome: GlnA (COG0174)
